MapMan bin: Amino acid metabolism > degradation > methionine
Species: Brassica napus
Database: MapMan bin assignment (PLAZA 5.0)
Identifier: 4.2.9
Parent bin: Amino acid metabolism > degradation
Child terms with annotated genes: Amino acid metabolism > degradation > methionine > methionine gamma-lyase (2)

Amino acid metabolism > degradation > methionine > methionine gamma-lyase (2):
C09p17470 A09p14480
